# RNA processing > organelle machinery > RNA modification > C-to-U RNA editing > PPR-type RNA editing factor activities > RNA editing factor (REME1)

Organism: Spirodela polyrhiza
Source: MapMan bin assignment (PLAZA 5.0)

Genes assigned to this bin (1):
- Spipo10G0019700

Identifier: 16.11.3.3.4.23
Parent bin: RNA processing > organelle machinery > RNA modification > C-to-U RNA editing > PPR-type RNA editing factor activities
